Galactose metabolism in Halopseudomonas bauzanensis

Class: Carbohydrate metabolism. Proteins placed by automatic annotation (unreviewed entries).

Member: UDP-glucose 4-epimerase (EC 5.1.3.2). Genes: SAMN04487855_2413 (A0A1H9UUQ5)
  UDP-alpha-D-glucose = UDP-alpha-D-galactose [RHEA:22168]
